Organism: Variovorax guangxiensis. Proteins placed by automatic annotation (unreviewed entries).

Sub-pathway: (S)-dihydroorotate from bicarbonate
Step 1 of 3: carbamoyl-phosphate synthase (glutamine-hydrolyzing) (EC 6.3.5.5); glutaminase (EC 3.5.1.2). Genes: carA (EAH82_03300, A0A502DZY4), carA (GGD71_002181, A0A840FW33)
  hydrogencarbonate + L-glutamine + 2 ATP + H2O = carbamoyl phosphate + L-glutamate + 2 ADP + phosphate + 2 H(+) [RHEA:18633]
  L-glutamine + H2O = L-glutamate + NH4(+) [RHEA:15889]
Step 1 of 3: carbamoyl-phosphate synthase (glutamine-hydrolyzing) (EC 6.3.5.5); carbamoyl-phosphate synthase (ammonia) (EC 6.3.4.16). Genes: carB (EAH82_03305, A0A502E277), carB (GGD71_002182, A0A840FKB9)
  hydrogencarbonate + L-glutamine + 2 ATP + H2O = carbamoyl phosphate + L-glutamate + 2 ADP + phosphate + 2 H(+) [RHEA:18633]
  hydrogencarbonate + NH4(+) + 2 ATP = carbamoyl phosphate + 2 ADP + phosphate + 2 H(+) [RHEA:18029]
Step 2 of 3: aspartate carbamoyltransferase (EC 2.1.3.2). Genes: pyrB (GGD71_004454, A0A3S0ZQE4), EAH82_16080 (A0A502DLI8), pyrB (EAH82_17475, A0A502DML2), GGD71_001942 (A0A840FJN0)
  carbamoyl phosphate + L-aspartate = N-carbamoyl-L-aspartate + phosphate + H(+) [RHEA:20013]
Step 3 of 3: dihydroorotase (EC 3.5.2.3). Genes: pyrC (EAH82_08055, A0A502DWU9), pyrC (GGD71_000173, A0A840F9Q2)
  (S)-dihydroorotate + H2O = N-carbamoyl-L-aspartate + H(+) [RHEA:24296]

Sub-pathway: orotate from (S)-dihydroorotate (quinone route)
Step 1 of 1: dihydroorotate dehydrogenase (quinone) (EC 1.3.5.2). Genes: pyrD (EAH82_12370, A0A502DTP7), pyrD (GGD71_002943, A0A840FKJ0)
  (S)-dihydroorotate + a quinone = orotate + a quinol [RHEA:30187]

Sub-pathway: UMP from orotate
Step 1 of 2: orotate phosphoribosyltransferase (EC 2.4.2.10). Genes: pyrE (EAH82_19315, A0A502DI21), pyrE (GGD71_004050, A0A840G305)
  orotidine 5'-phosphate + diphosphate = orotate + 5-phospho-alpha-D-ribose 1-diphosphate [RHEA:10380]
Step 2 of 2: orotidine-5'-phosphate decarboxylase (EC 4.1.1.23). Genes: pyrF (EAH82_09495, A0A502DXL1), pyrF (GGD71_003486, A0A840FJH0)
  orotidine 5'-phosphate + H(+) = UMP + CO2 [RHEA:11596]

Pathway: UMP biosynthesis via de novo pathway (pyrimidine metabolism) in Variovorax guangxiensis.
